Lipids in Thermophagus xiamenensis HS1
Subsystem of EMBL GEMs Thermophagus xiamenensis HS1, a genome-scale metabolic model of Thermophagus xiamenensis HS1. It holds 3 reactions and 4 genes.
The model file names no subsystems; reactions are grouped by the subsystem or pathway that their identifiers have in BiGG, VMH, KEGG or MetaCyc, so a group may be only a fragment of its pathway.

- Acetyl-CoA + Decanoyl CoA ⇌ 3-Oxododecanoyl-CoA + CoA in the cytosol. Acetyl CoA C acyltransferase  decanoyl CoA (EC 2.3.1.16), no gene assigned.
- NAD+ + Decanoyl CoA ⇌ Trans-Dec-2-enoyl-CoA + H+ + NADH in the cytosol. Acyl CoA dehydrogenase  decanoyl CoA (EC 1.1.1, 1.3.99.3), encoded by WP_010527471.1 or WP_010528017.1.
- Acetyl-CoA + 17 H+ + 6 Malonyl-CoA + 12 NADPH → 6 CO2 + 7 CoA + 5 H2O + 12 NADP+ + Tetradecanoate (n-C14:0) in the cytosol. B-ketoacyl synthetase (n-C14:0) (EC 2.3.1.41), encoded by WP_010528636.1 and WP_010528901.1.

Genes: WP_010527471.1, WP_010528017.1, WP_010528636.1, WP_010528901.1